Lipid IV(A) biosynthesis in Rhizobium grahamii

Class: Glycolipid biosynthesis. Proteins placed by automatic annotation (unreviewed entries).

Sub-pathway: lipid IV(A) from (3R)-3-hydroxytetradecanoyl-[acyl-carrier-protein] and UDP-N-acetyl-alpha-D-glucosamine
Step 1 of 6: acyl-[acyl-carrier-protein]--UDP-N-acetylglucosamine O-acyltransferase (EC 2.3.1.129). Genes: lpxA (FZ934_06025, A0A5Q0C7R8)
  a (3R)-hydroxyacyl-[ACP] + UDP-N-acetyl-alpha-D-glucosamine = a UDP-3-O-[(3R)-3-hydroxyacyl]-N-acetyl-alpha-D-glucosamine + holo-[ACP] [RHEA:67812]
Step 2 of 6: UDP-3-O-acyl-N-acetylglucosamine deacetylase (EC 3.5.1.108). Genes: lpxC (FZ934_09215, A0A5Q0C9D1)
  a UDP-3-O-[(3R)-3-hydroxyacyl]-N-acetyl-alpha-D-glucosamine + H2O = a UDP-3-O-[(3R)-3-hydroxyacyl]-alpha-D-glucosamine + acetate [RHEA:67816]
Step 6 of 6: tetraacyldisaccharide 4'-kinase (EC 2.7.1.130). Genes: lpxK (FZ934_01320, A0A5Q0C188)
  a lipid A disaccharide + ATP = a lipid IVA + ADP + H(+) [RHEA:67840]
